Purine nucleoside salvage in Glycomyces harbinensis

Class: Purine metabolism. Proteins placed by automatic annotation (unreviewed entries).

Member: purine-nucleoside phosphorylase (EC 2.4.2.1). Genes: SAMN05216270_10815 (A0A1G6XZE2)
  a purine D-ribonucleoside + phosphate = a purine nucleobase + alpha-D-ribose 1-phosphate [RHEA:19805]
